# RNA biosynthesis > RNA polymerase II-dependent transcription > transcription co-activation > MEDIATOR complex > tail module > component MED3/MED27

Organism: Pisum sativum
Source: MapMan bin assignment (PLAZA 5.0)

Genes assigned to this bin (1):
- Psat3g029200

Identifier: 15.3.4.4.3.2
Parent bin: RNA biosynthesis > RNA polymerase II-dependent transcription > transcription co-activation > MEDIATOR complex > tail module
